1-deoxy-D-xylulose 5-phosphate biosynthesis in Bradyrhizobium neotropicale

Class: Metabolic intermediate biosynthesis. Proteins placed by automatic annotation (unreviewed entries).

Sub-pathway: 1-deoxy-D-xylulose 5-phosphate from D-glyceraldehyde 3-phosphate and pyruvate
Step 1 of 1: 1-deoxy-D-xylulose-5-phosphate synthase (EC 2.2.1.7). Genes: dxs (AXW67_14300, A0A176Z843)
  D-glyceraldehyde 3-phosphate + pyruvate + H(+) = 1-deoxy-D-xylulose 5-phosphate + CO2 [RHEA:12605]
